Pathway: Vancomycin resistance - Pedobacter riviphilus
KEGG pathway prk01502
Organism: Pedobacter riviphilus (Prokaryotes > Bacteria > Bacteroidota > Pedobacter)
The steps and any description are KEGG's general ones. This genome's genes are matched to them by orthology.
Class: Human Diseases > Drug resistance: antimicrobial

Genes:
H9N25_20500: M15 family metallopeptidase [K08641; EC 3.4.13.22]
H9N25_07930: D-alanine--D-alanine ligase [K01921; EC 6.3.2.4]
H9N25_05240: bifunctional UDP-N-acetylmuramoyl-tripeptide:D-alanyl-D-alanine ligase/alanine racemase [K01798; EC 5.1.1.1, 6.3.2.10]
H9N25_19805: UDP-N-acetylmuramoyl-tripeptide--D-alanyl-D-alanine ligase [K01929; EC 6.3.2.10]
H9N25_02280: phospho-N-acetylmuramoyl-pentapeptide-transferase [K01000; EC 2.7.8.13]
murG (H9N25_02300): undecaprenyldiphospho-muramoylpentapeptide beta-N-acetylglucosaminyltransferase [K02563; EC 2.4.1.227]
